One subsystem of AGORA2 Blautia luti ERR1203942, a genome-scale metabolic model of Blautia luti ERR1203942, version 2.01: 13 reactions and 1 gene.

1. Chorismate pyruvate lyase, EC 4.1.3.40
   chorismate -> 4-hydroxybenzoate + Pyruvate  (cytosol)
   MetaNetX MNXR1161

2. Hydroxybenzoate octaprenyltransferase, EC 2.5.1.39
   4-hydroxybenzoate + all-trans-Octaprenyl diphosphate -> 3-Octaprenyl-4-hydroxybenzoate + Diphosphate  (cytosol)
   MetaNetX MNXR55621

3. Octaprenyl-hydroxybenzoate decarboxylase, EC 4.1.1.-
   3-Octaprenyl-4-hydroxybenzoate + H+ -> 2-Octaprenylphenol + CO2  (cytosol)
   Genes: ERR1203942.contigs.RAST.CDS.1020
   MetaNetX MNXR3978

4. 2-Octaprenylphenol hydroxylase (anaerobic)
   2-Octaprenylphenol + 2 ATP + 3 H2O + NAD+ -> 2-Octaprenyl-6-hydroxyphenol + 2 ADP + 3 H+ + NADH + 2 phosphate  (cytosol)
   MetaNetX MNXR3981

5. 2-octaprenyl-6-hydroxyphenol methylase, EC 2.1.1.222, 2.1.1.64
   2-Octaprenyl-6-hydroxyphenol + S-Adenosyl-L-methionine -> 2-Octaprenyl-6-methoxyphenol + S-Adenosyl-L-homocysteine + H+  (cytosol)
   MetaNetX MNXR3953

6. 2-octaprenyl-6-methoxyphenol hydroxylase (anaerobic), EC 1.14.13.-
   2-Octaprenyl-6-methoxyphenol + 2 ATP + 3 H2O + NAD+ -> 2-Octaprenyl-6-methoxy-1,4-benzoquinol + 2 ADP + 3 H+ + NADH + 2 phosphate  (cytosol)

7. 2-Octaprenyl-6-methoxy-benzoquinol methylase, EC 2.1.1.201
   2-Octaprenyl-6-methoxy-1,4-benzoquinol + S-Adenosyl-L-methionine -> 2-Octaprenyl-3-methyl-6-methoxy- 1,4-benzoquinol + S-Adenosyl-L-homocysteine + H+  (cytosol)
   MetaNetX MNXR69584

8. 2-Octaprenyl-3-methyl-6-methoxy-1,4-benzoquinol hydroxylase (anaerobic), EC 1.14.13.-
   2-Octaprenyl-3-methyl-6-methoxy- 1,4-benzoquinol + 2 ATP + 3 H2O + NAD+ -> 2-Octaprenyl-3-methyl-5-hydroxy-6-methoxy-1,4-benzoquinol + 2 ADP + 3 H+ + NADH + 2 phosphate  (cytosol)
   MetaNetX MNXR69587

9. 3-Dimethylubiquinonol 3-methyltransferase, EC 2.1.1.64
   2-Octaprenyl-3-methyl-5-hydroxy-6-methoxy-1,4-benzoquinol + S-Adenosyl-L-methionine -> S-Adenosyl-L-homocysteine + H+ + Ubiquinol-8  (cytosol)
   MetaNetX MNXR1632

10. S-adenosylmethione:2-demthylmenaquinone methyltransferase (menaquinone 7), reversed, EC 2.1.1.163
   S-Adenosyl-L-homocysteine + H+ + Menaquinone 7 -> 2-Demethylmenaquinone 7 + S-Adenosyl-L-methionine  (cytosol)
   MetaNetX MNXR81103

11. 1,4-dihydroxy-2-naphthoate polyprenyltransferase, EC 2.5.1.74
   2-Demethylmenaquinone 7 + CO2 + NADH + Diphosphate -> 1,4-Dihydroxy-2-naphthoate + all-trans-Heptaprenyl diphosphate + NAD+  (cytosol)
   MetaNetX MNXR79883

12. 1,4-dihydroxy-2-naphthoate octaprenyltransferase, EC 2.5.1.74
   1,4-Dihydroxy-2-naphthoate + H+ + all-trans-Octaprenyl diphosphate -> 2-Demethylmenaquinol 8 + CO2 + Diphosphate  (cytosol)
   MetaNetX MNXR55224

13. S-adenosylmethione:2-demthylmenaquinole methyltransferase (menaquinone 8), EC 2.1.1.163
   2-Demethylmenaquinol 8 + S-Adenosyl-L-methionine -> S-Adenosyl-L-homocysteine + H+ + Menaquinol 8  (cytosol)
   MetaNetX MNXR710

Subsystem: Ubiquinone and other terpenoid-quinone biosynthesis